Organism: Allium sativum
Source: MapMan bin assignment (PLAZA 5.0)

Genes assigned to this bin (1):
- Asa4G01440

MapMan bin: RNA processing > organelle machinery > pre-mRNA splicing > plastidial RNA splicing > group-II intron splicing > splicing factor (CRS1)
Identifier: 16.11.4.1.1.8
Parent bin: RNA processing > organelle machinery > pre-mRNA splicing > plastidial RNA splicing > group-II intron splicing
